Pathway: Taurine and hypotaurine metabolism - Bifidobacterium pullorum subsp. gallinarum
KEGG pathway bgx00430
Organism: Bifidobacterium pullorum subsp. gallinarum (Prokaryotes > Bacteria > Actinomycetota > Bifidobacterium)
Projected from a reference pathway through KEGG orthologs, so not all of it need apply to this organism.
Class: Metabolism > Metabolism of other amino acids

## Phosphate acetyltransferase-acetate kinase pathway, acetyl-CoA => acetate (module M00579, complete in this genome)
1) Acetyl-CoA <=> Acetyl phosphate. Acetyl-CoA + Orthophosphate <=> CoA + Acetyl phosphate (R00230, EC 2.3.1.8). Catalysed by phosphate acetyltransferase: ESN35_04525.
2) Acetyl phosphate <=> Acetate. ATP + Acetate <=> ADP + Acetyl phosphate (R00315, EC 2.7.2.1). Catalysed by acetate kinase: ESN35_04520.

## Modules complete in this genome
- Phosphate acetyltransferase-acetate kinase pathway, acetyl-CoA => acetate (M00579)
